Clusters of the STRING functional association network
Organism: Brachypodium distachyon

Protein kinase C conserved region 1 (C1) domains (Cysteine-rich domains), and Phospholipase D, plant: LOC100839970, I1GXI7_BRADI, I1H2B9_BRADI, I1IH74_BRADI, I1IQ74_BRADI, I1ITJ5_BRADI
Mixed, incl. Ribosomal L28 family, and Ribosomal L27 protein: I1GLR2_BRADI, I1GTP6_BRADI, I1HDC6_BRADI, I1HHP5_BRADI, I1HUQ6_BRADI
Phosphatidate phosphatase activity, and Acylglycerol O-acyltransferase activity: LOC100844469, LOC100832396, A0A0Q3IW72, LOC100822971, I1GLS2_BRADI, I1GYQ7_BRADI, I1H758_BRADI, I1HBU2_BRADI, I1HGT5_BRADI, I1HHX2_BRADI, I1HIN3_BRADI, I1HL23_BRADI, I1HM63_BRADI, I1HQ61_BRADI, I1HQL1_BRADI, I1HSJ4_BRADI, I1HVL9_BRADI, I1I380_BRADI, I1I528_BRADI, I1ID65_BRADI, I1II20_BRADI, I1IJZ9_BRADI, I1IKD7_BRADI, I1IPA7_BRADI, I1IQJ3_BRADI
Lysophospholipid acyltransferase activity, and LIPIN family: LOC100844469, A0A0Q3IW72, I1GLS2_BRADI, I1HHX2_BRADI, I1HIN3_BRADI, I1HVL9_BRADI, I1I528_BRADI, I1II20_BRADI, I1IJZ9_BRADI, I1IKD7_BRADI
Acyltransferase C-terminus, and Membrane bound O-acyl transferase, MBOAT: LOC100844469, I1HHX2_BRADI, I1I528_BRADI, I1II20_BRADI, I1IJZ9_BRADI
Mixed, incl. Diacylglycerol O-acyltransferase 1, and Diacylglycerol acyltransferase: LOC100832396, LOC100822971, I1GYQ7_BRADI, I1H758_BRADI, I1HL23_BRADI, I1HM63_BRADI, I1HQ61_BRADI, I1ID65_BRADI, I1IPA7_BRADI, I1IQJ3_BRADI
Diacylglycerol O-acyltransferase 1, and Diacylglycerol acyltransferase: LOC100832396, I1GYQ7_BRADI, I1HL23_BRADI, I1ID65_BRADI, I1IQJ3_BRADI
Mixed, incl. Inositol metabolic process, and Inositol trisphosphate kinase activity: LOC100838580, LOC100832116, A0A0Q3KFR6, A0A2K2DFF1, I1GLM0_BRADI, I1GM18_BRADI, I1GNJ5_BRADI, I1GNT4_BRADI, I1GPG4_BRADI, I1GQI9_BRADI, I1H6Q7_BRADI, I1H8P5_BRADI, I1HSE4_BRADI, I1HSG5_BRADI, I1HWS1_BRADI, I1HXP2_BRADI, I1I333_BRADI, I1I3T8_BRADI, I1I6H3_BRADI, I1I9K6_BRADI, I1IA37_BRADI, I1IL66_BRADI, I1IRX8_BRADI, I1ITT9_BRADI, I1J207_BRADI, I1J2X5_BRADI
Inositol metabolic process, and Inositol trisphosphate kinase activity: LOC100838580, A0A2K2DFF1, I1GLM0_BRADI, I1GNJ5_BRADI, I1GNT4_BRADI, I1GPG4_BRADI, I1GQI9_BRADI, I1H8P5_BRADI, I1HXP2_BRADI, I1I333_BRADI, I1I3T8_BRADI, I1I6H3_BRADI, I1I9K6_BRADI, I1IA37_BRADI, I1IRX8_BRADI, I1ITT9_BRADI, I1J2X5_BRADI
Inositol trisphosphate kinase activity, and Histidine acid phosphatase active site: LOC100838580, A0A2K2DFF1, I1GLM0_BRADI, I1GNT4_BRADI, I1GPG4_BRADI, I1I333_BRADI, I1I6H3_BRADI, I1I9K6_BRADI, I1IA37_BRADI, I1IRX8_BRADI, I1ITT9_BRADI, I1J2X5_BRADI
Inositol trisphosphate kinase activity: I1GLM0_BRADI, I1GNT4_BRADI, I1I6H3_BRADI, I1I9K6_BRADI, I1IA37_BRADI
Inositol biosynthetic process: I1GNJ5_BRADI, I1GQI9_BRADI, I1H8P5_BRADI, I1HXP2_BRADI, I1I3T8_BRADI
Cytidylyltransferase family, and Synthesis of PI: LOC100832116, A0A0Q3KFR6, I1GM18_BRADI, I1HSE4_BRADI, I1HWS1_BRADI, I1J207_BRADI
Phosphatidylethanolamine metabolic process, and Glycerophosphoryl diester phosphodiesterase family: A0A0Q3GTN4, LOC100842769, A0A0Q3NPQ6, A0A2K2CRK8, A0A2K2D745, A0A2K2DEJ3, LOC100824856, I1H004_BRADI, I1HCI4_BRADI, I1HFV8_BRADI, I1HGU5_BRADI, I1HH73_BRADI, I1HPC2_BRADI, I1HQM3_BRADI, I1HR17_BRADI, I1HRW0_BRADI, I1HTG5_BRADI, I1HWH1_BRADI, I1HXR8_BRADI, I1I1C9_BRADI, I1I224_BRADI, I1I6J4_BRADI, I1I9Z9_BRADI, I1INM9_BRADI, I1IUX5_BRADI, I1IXA3_BRADI, I1J363_BRADI
Phosphonate and phosphinate metabolism, and Choline/ethanolamine kinase: A0A0Q3NPQ6, A0A2K2CRK8, A0A2K2D745, A0A2K2DEJ3, I1H004_BRADI, I1HGU5_BRADI, I1HH73_BRADI, I1HQM3_BRADI, I1HR17_BRADI, I1HTG5_BRADI, I1HWH1_BRADI, I1HXR8_BRADI, I1I1C9_BRADI, I1I224_BRADI, I1I6J4_BRADI, I1INM9_BRADI, I1IUX5_BRADI
Phosphatidylcholine biosynthetic process, and Ethanolamine-phosphate cytidylyltransferase: A0A2K2CRK8, A0A2K2D745, A0A2K2DEJ3, I1HGU5_BRADI, I1HH73_BRADI, I1HQM3_BRADI, I1HR17_BRADI, I1HXR8_BRADI, I1I1C9_BRADI, I1I224_BRADI, I1I6J4_BRADI, I1IUX5_BRADI
Phosphatidylcholine biosynthetic process: A0A2K2D745, I1HGU5_BRADI, I1HH73_BRADI, I1HQM3_BRADI, I1HXR8_BRADI, I1I6J4_BRADI
Mixed, incl. Ribosomal protein L5, and Ribosomal protein L24: LOC100835651, I1GWA4_BRADI, I1H8P3_BRADI, I1HAB3_BRADI, I1IKT8_BRADI
Glycerophosphoryl diester phosphodiesterase family: A0A0Q3GTN4, LOC100842769, LOC100824856, I1HRW0_BRADI, I1I9Z9_BRADI, I1IXA3_BRADI
Tafazzin, and Lysophosphatidic acid acyltransferase activity: LOC100835470, A0A2K2DVV4, I1HUV7_BRADI, I1HWP0_BRADI, I1J340_BRADI
Long-chain fatty acid-CoA ligase activity, and Serine aminopeptidase, S33: LOC100827728, LOC100821298, LOC100834215, LOC100834604, LOC100846062, LOC100821255, LOC100826341, A0A2K2DHP6, I1GNY1_BRADI, I1GZD6_BRADI, I1H0V3_BRADI, I1H1M5_BRADI, I1HAW9_BRADI, I1HEY9_BRADI, I1HF98_BRADI, I1HJ33_BRADI, I1HMR2_BRADI, I1HQ02_BRADI, I1HQQ8_BRADI, I1HTD2_BRADI, I1HV06_BRADI, I1HX58_BRADI, I1I299_BRADI, I1IC32_BRADI, I1IIX8_BRADI, I1IL25_BRADI, I1IN37_BRADI, I1INV0_BRADI, I1IPX6_BRADI, I1IU18_BRADI, I1IV26_BRADI
Long-chain fatty acid-CoA ligase activity, and Acyl chain remodeling of DAG and TAG: LOC100827728, LOC100821298, LOC100834215, LOC100826341, A0A2K2DHP6, I1GNY1_BRADI, I1H0V3_BRADI, I1HAW9_BRADI, I1HEY9_BRADI, I1HMR2_BRADI, I1HQ02_BRADI, I1HTD2_BRADI, I1HX58_BRADI, I1I299_BRADI, I1IIX8_BRADI, I1IL25_BRADI, I1IN37_BRADI, I1INV0_BRADI, I1IPX6_BRADI, I1IU18_BRADI, I1IV26_BRADI
Long-chain fatty acid-CoA ligase activity, and Palmitoyl protein thioesterase: LOC100827728, LOC100834215, A0A2K2DHP6, I1H0V3_BRADI, I1HAW9_BRADI, I1HMR2_BRADI, I1HQ02_BRADI, I1HX58_BRADI, I1IIX8_BRADI, I1IL25_BRADI, I1IN37_BRADI, I1INV0_BRADI, I1IPX6_BRADI, I1IU18_BRADI, I1IV26_BRADI
Long-chain fatty acid-CoA ligase activity: A0A2K2DHP6, I1H0V3_BRADI, I1HMR2_BRADI, I1HQ02_BRADI, I1HX58_BRADI, I1IIX8_BRADI, I1IN37_BRADI, I1INV0_BRADI, I1IU18_BRADI, I1IV26_BRADI
Long-chain fatty acid-CoA ligase activity: A0A2K2DHP6, I1H0V3_BRADI, I1HX58_BRADI, I1IU18_BRADI, I1IV26_BRADI
Diacylglycerol acyltransferase, and Phosphatidylinositol phosphate 4-phosphatase activity: LOC100834604, LOC100846062, LOC100821255, I1H1M5_BRADI, I1IC32_BRADI
Sphingolipid metabolic process, and Tyrosine decarboxylase activity: LOC104584165, A0A0Q3GFT0, A0A0Q3JWD4, LOC100827020, LOC100834050, A0A0Q3NRM4, LOC112270015, A0A0Q3QKI5, A0A2K2CSW1, A0A2K2CVU1, LOC100846522, LOC100831755, LOC100820923, LOC100845384, A0A2K2DIU3, C3SAB7_BRADI, I1GKL5_BRADI, I1GLY5_BRADI, I1GN92_BRADI, I1GPA0_BRADI, I1GS34_BRADI, I1GTG5_BRADI, I1GUS4_BRADI, I1H197_BRADI, I1H764_BRADI, I1H7D7_BRADI, I1H8A2_BRADI, I1HAA8_BRADI, I1HBR6_BRADI, I1HC77_BRADI, I1HPK0_BRADI, I1HS19_BRADI, I1HS24_BRADI, I1HTE8_BRADI, I1HUT9_BRADI, I1HXA8_BRADI, I1HXT3_BRADI, I1I0V0_BRADI, I1I4M3_BRADI, I1I5E8_BRADI, I1IAY7_BRADI, I1IC78_BRADI, I1ICY0_BRADI, I1IDG9_BRADI, I1IFA8_BRADI, I1IG47_BRADI, I1ILK4_BRADI, I1IPS1_BRADI, I1IWW4_BRADI, I1IZP5_BRADI, I1IZY6_BRADI, I1J0P6_BRADI, I1J0T3_BRADI, I1J1R3_BRADI, I1J1T8_BRADI
Sphingolipid metabolic process, and Tyrosine decarboxylase activity: A0A0Q3GFT0, LOC100827020, LOC100834050, A0A0Q3NRM4, LOC112270015, A0A0Q3QKI5, A0A2K2CSW1, A0A2K2CVU1, LOC100846522, LOC100820923, LOC100845384, A0A2K2DIU3, C3SAB7_BRADI, I1GLY5_BRADI, I1GS34_BRADI, I1GTG5_BRADI, I1GUS4_BRADI, I1H764_BRADI, I1H7D7_BRADI, I1H8A2_BRADI, I1HAA8_BRADI, I1HBR6_BRADI, I1HC77_BRADI, I1HPK0_BRADI, I1HS19_BRADI, I1HS24_BRADI, I1HTE8_BRADI, I1HUT9_BRADI, I1HXA8_BRADI, I1HXT3_BRADI, I1I0V0_BRADI, I1I4M3_BRADI, I1I5E8_BRADI, I1IAY7_BRADI, I1IC78_BRADI, I1ICY0_BRADI, I1IDG9_BRADI, I1IFA8_BRADI, I1ILK4_BRADI, I1IPS1_BRADI, I1IWW4_BRADI, I1IZP5_BRADI, I1IZY6_BRADI, I1J0P6_BRADI, I1J1T8_BRADI
Sphingolipid metabolic process, and Tyrosine decarboxylase activity: A0A0Q3GFT0, LOC100827020, A0A0Q3NRM4, LOC112270015, A0A0Q3QKI5, A0A2K2CSW1, A0A2K2CVU1, LOC100846522, LOC100820923, LOC100845384, I1GLY5_BRADI, I1GS34_BRADI, I1GTG5_BRADI, I1GUS4_BRADI, I1H764_BRADI, I1H7D7_BRADI, I1H8A2_BRADI, I1HAA8_BRADI, I1HBR6_BRADI, I1HC77_BRADI, I1HPK0_BRADI, I1HUT9_BRADI, I1HXA8_BRADI, I1HXT3_BRADI, I1I0V0_BRADI, I1I4M3_BRADI, I1I5E8_BRADI, I1IAY7_BRADI, I1IC78_BRADI, I1ICY0_BRADI, I1IDG9_BRADI, I1IFA8_BRADI, I1ILK4_BRADI, I1IPS1_BRADI, I1IWW4_BRADI, I1IZY6_BRADI, I1J0P6_BRADI, I1J1T8_BRADI
Sphingolipid metabolic process, and FCS-Like Zinc finger 12/13/14: LOC100827020, A0A0Q3NRM4, LOC112270015, A0A0Q3QKI5, A0A2K2CSW1, LOC100846522, LOC100820923, LOC100845384, I1GLY5_BRADI, I1GS34_BRADI, I1GTG5_BRADI, I1GUS4_BRADI, I1H764_BRADI, I1H7D7_BRADI, I1H8A2_BRADI, I1HAA8_BRADI, I1HC77_BRADI, I1HPK0_BRADI, I1HUT9_BRADI, I1HXA8_BRADI, I1HXT3_BRADI, I1I4M3_BRADI, I1I5E8_BRADI, I1IAY7_BRADI, I1IC78_BRADI, I1ICY0_BRADI, I1IDG9_BRADI, I1IFA8_BRADI, I1ILK4_BRADI, I1IPS1_BRADI, I1IWW4_BRADI, I1IZY6_BRADI, I1J0P6_BRADI
Sphingolipid metabolism, and ORMDL family: LOC100827020, A0A0Q3NRM4, LOC112270015, A0A0Q3QKI5, LOC100846522, LOC100820923, LOC100845384, I1GLY5_BRADI, I1GS34_BRADI, I1GTG5_BRADI, I1GUS4_BRADI, I1H764_BRADI, I1H7D7_BRADI, I1HC77_BRADI, I1HPK0_BRADI, I1HUT9_BRADI, I1HXA8_BRADI, I1I4M3_BRADI, I1I5E8_BRADI, I1IC78_BRADI, I1ICY0_BRADI, I1IFA8_BRADI, I1ILK4_BRADI, I1IPS1_BRADI, I1IZY6_BRADI, I1J0P6_BRADI
Sphingolipid metabolism: LOC100827020, A0A0Q3QKI5, LOC100820923, LOC100845384, I1GS34_BRADI, I1GTG5_BRADI, I1GUS4_BRADI, I1H7D7_BRADI, I1HC77_BRADI, I1HPK0_BRADI, I1HUT9_BRADI, I1HXA8_BRADI, I1I4M3_BRADI, I1IC78_BRADI, I1ICY0_BRADI, I1IFA8_BRADI, I1ILK4_BRADI, I1IPS1_BRADI, I1IZY6_BRADI, I1J0P6_BRADI
Sphingolipid metabolism: LOC100827020, A0A0Q3QKI5, LOC100845384, I1GS34_BRADI, I1GTG5_BRADI, I1HC77_BRADI, I1HPK0_BRADI, I1HXA8_BRADI, I1I4M3_BRADI, I1IC78_BRADI, I1IFA8_BRADI, I1IZY6_BRADI
Mixed, incl. Sphinganine kinase activity, and Ceramidase: A0A0Q3QKI5, LOC100845384, I1GTG5_BRADI, I1HC77_BRADI, I1HXA8_BRADI, I1IZY6_BRADI
Mixed, incl. Ribosomal protein L9, and Ribosomal protein L15, bacterial-type: LOC100828783, I1H224_BRADI, I1I2R8_BRADI, I1IBN7_BRADI, I1ITW2_BRADI
C-palmitoyltransferase activity, and ORMDL family: LOC100820923, I1H7D7_BRADI, I1HUT9_BRADI, I1ICY0_BRADI, I1ILK4_BRADI
GDP-mannose transmembrane transport, and Inositol phosphoceramide metabolic process: LOC100834050, A0A2K2DIU3, C3SAB7_BRADI, I1HTE8_BRADI, I1IZP5_BRADI
Mixed, incl. ELO family, and N6-(Delta2-isopentenyl)-adenosine 5-monophosphate phosphoribohydrolase activity: LOC104584165, A0A0Q3JWD4, LOC100831755, I1GKL5_BRADI, I1GN92_BRADI, I1GPA0_BRADI, I1H197_BRADI, I1IG47_BRADI, I1J0T3_BRADI, I1J1R3_BRADI
ELO family, and N6-(Delta2-isopentenyl)-adenosine 5-monophosphate phosphoribohydrolase activity: LOC104584165, I1GKL5_BRADI, I1GN92_BRADI, I1GPA0_BRADI, I1IG47_BRADI
Mixed, incl. Zinc/iron permease, fungal/plant, and Detection of hormone stimulus: A0A0Q3JWD4, LOC100831755, I1H197_BRADI, I1J0T3_BRADI, I1J1R3_BRADI
